AMP biosynthesis via de novo pathway in Staphylococcus carnosus subsp. carnosus TM300

Class: Purine metabolism. Proteins placed by automatic annotation (unreviewed entries).

Sub-pathway: AMP from IMP
Step 1 of 2: adenylosuccinate synthase (EC 6.3.4.4). Genes: purA (Sca_2459, B9DPY1)
  IMP + L-aspartate + GTP = N(6)-(1,2-dicarboxyethyl)-AMP + GDP + phosphate + 2 H(+) [RHEA:15753]
Step 2 of 2: adenylosuccinate lyase (EC 4.3.2.2). Genes: purB (Sca_1482, B9DMS2)
  N(6)-(1,2-dicarboxyethyl)-AMP = fumarate + AMP [RHEA:16853]
  (2S)-2-[5-amino-1-(5-phospho-beta-D-ribosyl)imidazole-4-carboxamido]succinate = 5-amino-1-(5-phospho-beta-D-ribosyl)imidazole-4-carboxamide + fumarate [RHEA:23920]
